# Protein biosynthesis > translation initiation > Pre-Initiation Complex (PIC) module > eIF2 Met-tRNA binding factor activity > eIF2-GDP recycling complex (eIF2B) > component eIF2B-epsilon

Organism: Avicennia marina
Source: MapMan bin assignment (PLAZA 5.0)

Genes assigned to this bin (1):
- MSTRG.2685

Identifier: 17.4.1.2.3.5
Parent bin: Protein biosynthesis > translation initiation > Pre-Initiation Complex (PIC) module > eIF2 Met-tRNA binding factor activity > eIF2-GDP recycling complex (eIF2B)
